Glycolysis in Gigaspora rosea

Class: Carbohydrate degradation. Proteins placed by automatic annotation (unreviewed entries).

Sub-pathway: D-glyceraldehyde 3-phosphate and glycerone phosphate from D-glucose
Step 1 of 4: hexokinase (EC 2.7.1.1); glucokinase (EC 2.7.1.2). Genes: C2G38_2131519 (A0A397VIM3)
  D-glucose + ATP = D-glucose 6-phosphate + ADP + H(+) [RHEA:17825]
  a D-hexose + ATP = a D-hexose 6-phosphate + ADP + H(+) [RHEA:22740]
Step 2 of 4: glucose-6-phosphate isomerase (EC 5.3.1.9). Genes: pgi (C2G38_2221941, A0A397U6D3)
  alpha-D-glucose 6-phosphate = beta-D-fructose 6-phosphate [RHEA:11816]
Step 3 of 4: 6-phosphofructokinase (EC 2.7.1.11). Genes: C2G38_2037318 (A0A397VF12)
  beta-D-fructose 6-phosphate + ATP = beta-D-fructose 1,6-bisphosphate + ADP + H(+) [RHEA:16109]
Step 4 of 4: fructose-bisphosphate aldolase (EC 4.1.2.13). Genes: C2G38_1966856 (A0A397VGQ7)
  beta-D-fructose 1,6-bisphosphate = D-glyceraldehyde 3-phosphate + dihydroxyacetone phosphate [RHEA:14729]

Sub-pathway: D-glyceraldehyde 3-phosphate from glycerone phosphate
Step 1 of 1: triose-phosphate isomerase (EC 5.3.1.1). Genes: C2G38_1039105 (A0A397VJG6)
  D-glyceraldehyde 3-phosphate = dihydroxyacetone phosphate [RHEA:18585]

Sub-pathway: pyruvate from D-glyceraldehyde 3-phosphate
Step 1 of 5: glyceraldehyde-3-phosphate dehydrogenase (phosphorylating) (EC 1.2.1.12); glyceraldehyde-3-phosphate dehydrogenase (NAD(P)(+)) (phosphorylating) (EC 1.2.1.59). Genes: C2G38_2005775 (A0A397UJQ5), C2G38_2030687 (A0A397W3F4)
  D-glyceraldehyde 3-phosphate + phosphate + NAD(+) = (2R)-3-phospho-glyceroyl phosphate + NADH + H(+) [RHEA:10300]
Step 1 of 5: glyceraldehyde-3-phosphate dehydrogenase (phosphorylating) (EC 1.2.1.12); glyceraldehyde-3-phosphate dehydrogenase (NAD(P)(+)) (phosphorylating) (EC 1.2.1.59). Genes: C2G38_2135159 (A0A397UQ06)
  D-glyceraldehyde 3-phosphate + phosphate + NAD(+) = (2R)-3-phospho-glyceroyl phosphate + NADH + H(+) [RHEA:10300]
  S-nitroso-L-cysteinyl-[GAPDH] + L-cysteinyl-[protein] = L-cysteinyl-[GAPDH] + S-nitroso-L-cysteinyl-[protein] [RHEA:66684]
Step 3 of 5: phosphoglycerate mutase (2,3-diphosphoglycerate-dependent) (EC 5.4.2.11); phosphoglycerate mutase (2,3-diphosphoglycerate-independent) (EC 5.4.2.12). Genes: C2G38_2225901 (A0A397U306)
  (2R)-2-phosphoglycerate = (2R)-3-phosphoglycerate [RHEA:15901]
Step 4 of 5: phosphopyruvate hydratase (EC 4.2.1.11). Genes: C2G38_2218344 (A0A397U6Q7)
  (2R)-2-phosphoglycerate = phosphoenolpyruvate + H2O [RHEA:10164]
Step 5 of 5: pyruvate kinase (EC 2.7.1.40). Genes: C2G38_2075580 (A0A397VTV2)
  pyruvate + ATP = phosphoenolpyruvate + ADP + H(+) [RHEA:18157]

Not placed at a step:
Other members. Genes: Q00907, C2G38_2235873 (A0A397TPC8), C2G38_2255530 (A0A397TXD1), C2G38_2255440 (A0A397TXQ3), C2G38_2051944 (A0A397TYV1), C2G38_2255049 (A0A397TZ99), C2G38_2149948 (A0A397U0M0), C2G38_2048221 (A0A397UBJ9), C2G38_2197549 (A0A397UXT9), C2G38_2143161 (A0A397V4N8), C2G38_2247106 (A0A397V5X2), C2G38_2036813 (A0A397VB34), C2G38_1341946 (A0A397VC56), C2G38_1953019 (A0A397W0N9)
